Pathway: Riboflavin metabolism - Lignipirellula cremea
KEGG pathway lcre00740
Organism: Lignipirellula cremea (Prokaryotes > Bacteria > Planctomycetota > Lignipirellula)
Projected from a reference pathway through KEGG orthologs, so not all of it need apply to this organism.
Class: Metabolism > Metabolism of cofactors and vitamins

Riboflavin biosynthesis, plants and bacteria, GTP => riboflavin/FMN/FAD (module M00125, partly present):
1) GTP => 2,5-Diamino-6-(5-phospho-D-ribosylamino)pyrimidin-4(3H)-one. GTP + 4 H2O <=> Formate + 2,5-Diamino-6-(5-phospho-D-ribosylamino)pyrimidin-4(3H)-one + 2 Orthophosphate (R00425, EC 3.5.4.25). Catalysed by 3,4-dihydroxy 2-butanone 4-phosphate synthase / GTP cyclohydrolase II: ribBA (Pla8534_11350).
2) 2,5-Diamino-6-(5-phospho-D-ribosylamino)pyrimidin-4(3H)-one => 5-Amino-6-(5'-phosphoribosylamino)uracil. 2,5-Diamino-6-(5-phospho-D-ribosylamino)pyrimidin-4(3H)-one + H2O <=> 5-Amino-6-(5'-phosphoribosylamino)uracil + Ammonia (R03459, EC 3.5.4.26). Catalysed by diaminohydroxyphosphoribosylaminopyrimidine deaminase / 5-amino-6-(5-phosphoribosylamino)uracil reductase: ribD (Pla8534_19900).
3) 5-Amino-6-(5'-phosphoribosylamino)uracil => 5-Amino-6-(5'-phospho-D-ribitylamino)uracil. 5-Amino-6-(5'-phospho-D-ribitylamino)uracil + NADP+ <=> 5-Amino-6-(5'-phosphoribosylamino)uracil + NADPH + H+ (R03458, EC 1.1.1.193). Catalysed by diaminohydroxyphosphoribosylaminopyrimidine deaminase / 5-amino-6-(5-phosphoribosylamino)uracil reductase: ribD.
4) 5-Amino-6-(5'-phospho-D-ribitylamino)uracil => 5-Amino-6-(1-D-ribitylamino)uracil. Reaction R07280. No gene is listed for this step.
5) New starting compound: D-Ribulose 5-phosphate => L-3,4-Dihydroxybutan-2-one 4-phosphate. D-Ribulose 5-phosphate <=> L-3,4-Dihydroxybutan-2-one 4-phosphate + Formate (R07281, EC 4.1.99.12). Catalysed by 3,4-dihydroxy 2-butanone 4-phosphate synthase / GTP cyclohydrolase II: ribBA.
6) 5-Amino-6-(1-D-ribitylamino)uracil + L-3,4-Dihydroxybutan-2-one 4-phosphate => 6,7-Dimethyl-8-(D-ribityl)lumazine. 5-Amino-6-(1-D-ribitylamino)uracil + L-3,4-Dihydroxybutan-2-one 4-phosphate <=> 6,7-Dimethyl-8-(D-ribityl)lumazine + 2 H2O + Orthophosphate (R04457, EC 2.5.1.78). Catalysed by 6,7-dimethyl-8-ribityllumazine synthase: ribH (Pla8534_63710).
7) 6,7-Dimethyl-8-(D-ribityl)lumazine => Riboflavin. 2 6,7-Dimethyl-8-(D-ribityl)lumazine <=> Riboflavin + 5-Amino-6-(1-D-ribitylamino)uracil (R00066, EC 2.5.1.9). Catalysed by riboflavin synthase: ribE (Pla8534_41180).
8) Riboflavin => FMN. ATP + Riboflavin <=> ADP + FMN (R00549, EC 2.7.1.26). Catalysed by riboflavin kinase / FMN adenylyltransferase: ribF (Pla8534_55670).
9) FMN => FAD. ATP + FMN <=> Diphosphate + FAD (R00161, EC 2.7.7.2). Catalysed by riboflavin kinase / FMN adenylyltransferase: ribF.

Further reactions:
  Dimethylallyl phosphate + Reduced FMN => Prenylated FMNH2. Dimethylallyl phosphate + Reduced FMN <=> Prenylated FMNH2 + Orthophosphate (R11225, EC 2.5.1.129). Catalysed by flavin prenyltransferase: Pla8534_22110.
  Dimethylallyl diphosphate => Dimethylallyl phosphate. Dimethylallyl diphosphate + H2O <=> Dimethylallyl phosphate + Orthophosphate (R12896, EC 3.6.1.-). Catalysed by ADP-ribose diphosphatase: nudF_1 (Pla8534_07940), nudF_2 (Pla8534_71590).
